Organism: Pseudoroseomonas cervicalis PL22-11A, genome GCF_027920465.1 (Alphaproteobacteria); 7 of 16 orthologous groups of one pathway present.

- RpoA, DNA-directed RNA polymerase, alpha subunit/40 kD subunit (COG0202): PFY06_RS16880 (WP_007004426.1, 338 aa)
- RpoB, DNA-directed RNA polymerase, beta subunit/140 kD subunit (COG0085): PFY06_RS17030 (WP_271136366.1, 1393 aa)
- RpoC, DNA-directed RNA polymerase, beta' subunit/160 kD subunit (COG0086): PFY06_RS17025 (WP_007004398.1, 1421 aa)
- RpoD, DNA-directed RNA polymerase, sigma subunit (sigma70/sigma32) (COG0568): PFY06_RS06325 (WP_271137543.1, 639 aa), PFY06_RS12845 (WP_271135624.1, 295 aa), PFY06_RS20240 (WP_271138677.1, 613 aa)
- RpoE, DNA-directed RNA polymerase specialized sigma subunit, sigma24 family (COG1595): PFY06_RS01560 (WP_271136704.1, 238 aa), PFY06_RS01565 (WP_271136705.1, 174 aa), PFY06_RS07505 (WP_271137750.1, 216 aa), PFY06_RS11865 (WP_271135452.1, 183 aa), PFY06_RS14790 (WP_271135980.1, 179 aa)
- RpoN, DNA-directed RNA polymerase specialized sigma subunit, sigma54 homolog (COG1508): PFY06_RS01995 (WP_271136782.1, 516 aa)
- RpoZ, DNA-directed RNA polymerase, subunit K/omega (COG1758): PFY06_RS11505 (WP_271135387.1, 133 aa)
Not found in this genome: RpoE (COG3343), RpoEps (COG5503), RpoF (COG1460), FliA (COG1191), RPB5 (COG2012), RPB7 (COG1095), RPB9 (COG1594), RPB11 (COG1761), RPC10 (COG1996)

Pathway or system: RNA polymerase.
